Organism: Amborella trichopoda
Source: MapMan bin assignment (PLAZA 5.0)

Genes assigned to this bin (1):
- ATR0605G321

MapMan bin: Protein translocation > nucleus > nucleocytoplasmic transport > cargo receptor activities > export karyopherin (XPO2)
Identifier: 23.5.1.2.10
Parent bin: Protein translocation > nucleus > nucleocytoplasmic transport > cargo receptor activities
